# Glycolysis / Gluconeogenesis - Streptomyces cadmiisoli
KEGG pathway scad00010
Organism: Streptomyces cadmiisoli (Prokaryotes > Bacteria > Actinomycetota > Streptomyces)
Derived from the reference map by orthology, which does not show that the pathway is active here.
Class: Metabolism > Carbohydrate metabolism

Glycolysis is the process of converting glucose into pyruvate and generating small amounts of ATP (energy) and NADH (reducing power). It is a central pathway that produces important precursor metabolites: six-carbon compounds of glucose-6P and fructose-6P and three-carbon compounds of glycerone-P, glyceraldehyde-3P, glycerate-3P, phosphoenolpyruvate, and pyruvate. Acetyl-CoA, another important precursor metabolite, is produced by oxidative decarboxylation of pyruvate. When the enzyme genes of this pathway are examined in completely sequenced genomes, the reaction steps of three-carbon compounds from glycerone-P to pyruvate form a conserved core module, which is found in almost all organisms and which sometimes contains operon structures in bacterial genomes. Gluconeogenesis is a synthesis pathway of glucose from noncarbohydrate precursors. It is essentially a reversal of glycolysis with minor variations of alternative paths.

Glycolysis (Embden-Meyerhof pathway), glucose => pyruvate (module M00001, complete in this genome):
(1) alpha-D-Glucose => alpha-D-Glucose 6-phosphate. ATP + alpha-D-Glucose <=> ADP + alpha-D-Glucose 6-phosphate (R01786, EC 2.7.1.2). Catalysed by glucokinase: DN051_09895, DN051_21655, DN051_27750, DN051_33595. Alternatively: Polyphosphate + alpha-D-Glucose <=> Polyphosphate + alpha-D-Glucose 6-phosphate (R02189, EC 2.7.1.63). Catalysed by polyphosphate glucokinase: DN051_14970.
(2) alpha-D-Glucose 6-phosphate <=> D-Fructose 6-phosphate (R13199, EC 5.3.1.9). Catalysed by glucose-6-phosphate isomerase: DN051_08960, DN051_28810.
(3) D-Fructose 6-phosphate => D-Fructose 1,6-bisphosphate. ATP + D-Fructose 6-phosphate <=> ADP + D-Fructose 1,6-bisphosphate (R00756, EC 2.7.1.11). Catalysed by ATP-dependent phosphofructokinase / diphosphate-dependent phosphofructokinase: DN051_13100, DN051_27785, DN051_32965.
(4) D-Fructose 1,6-bisphosphate <=> Glycerone phosphate + D-Glyceraldehyde 3-phosphate (R01068, EC 4.1.2.13). Catalysed by fructose-bisphosphate aldolase, class II: DN051_02290, DN051_18935, DN051_33700.
(5) Glycerone phosphate <=> D-Glyceraldehyde 3-phosphate. D-Glyceraldehyde 3-phosphate <=> Glycerone phosphate (R01015, EC 5.3.1.1). Catalysed by triosephosphate isomerase (TIM): DN051_28795.
(6) D-Glyceraldehyde 3-phosphate <=> 3-Phospho-D-glyceroyl phosphate. D-Glyceraldehyde 3-phosphate + Orthophosphate + NAD+ <=> 3-Phospho-D-glyceroyl phosphate + NADH + H+ (R01061, EC 1.2.1.12). Catalysed by glyceraldehyde 3-phosphate dehydrogenase (phosphorylating): gap (DN051_28785), DN051_35110.
(7) 3-Phospho-D-glyceroyl phosphate <=> 3-Phospho-D-glycerate. ATP + 3-Phospho-D-glycerate <=> ADP + 3-Phospho-D-glyceroyl phosphate (R01512, EC 2.7.2.3). Catalysed by phosphoglycerate kinase: pgk (DN051_28790).
(8) 3-Phospho-D-glycerate <=> 2-Phospho-D-glycerate. 2-Phospho-D-glycerate <=> 3-Phospho-D-glycerate (R01518, EC 5.4.2.11). Catalysed by 2,3-bisphosphoglycerate-dependent phosphoglycerate mutase: DN051_21425.
(9) 2-Phospho-D-glycerate <=> Phosphoenolpyruvate. 2-Phospho-D-glycerate <=> Phosphoenolpyruvate + H2O (R00658, EC 4.2.1.11). Catalysed by enolase 1/2/3: DN051_23105.
(10) Phosphoenolpyruvate => Pyruvate. ATP + Pyruvate <=> ADP + Phosphoenolpyruvate (R00200, EC 2.7.1.40). Catalysed by pyruvate kinase: pyk (DN051_13115), pyk (DN051_28400).

Gluconeogenesis, oxaloacetate => fructose-6P (module M00003, complete in this genome):
(1) Oxaloacetate => Phosphoenolpyruvate. GTP + Oxaloacetate <=> GDP + Phosphoenolpyruvate + CO2 (R00431, EC 4.1.1.32). Catalysed by phosphoenolpyruvate carboxykinase (GTP): DN051_15370. Alternatively: ITP + Oxaloacetate <=> IDP + Phosphoenolpyruvate + CO2 (R00726, EC 4.1.1.32). Catalysed by phosphoenolpyruvate carboxykinase (GTP): DN051_15370.
(2) Phosphoenolpyruvate <=> 2-Phospho-D-glycerate. Reaction R00658 (DN051_23105), as in step 9 of module M00001.
(3) 2-Phospho-D-glycerate <=> 3-Phospho-D-glycerate. Reaction R01518 (DN051_21425), as in step 8 of module M00001.
(4) 3-Phospho-D-glycerate <=> 3-Phospho-D-glyceroyl phosphate. Reaction R01512 (pgk), as in step 7 of module M00001.
(5) 3-Phospho-D-glyceroyl phosphate <=> D-Glyceraldehyde 3-phosphate. Reaction R01061 (gap, DN051_35110), as in step 6 of module M00001.
(6) D-Glyceraldehyde 3-phosphate <=> Glycerone phosphate. Reaction R01015 (DN051_28795), as in step 5 of module M00001.
(7) Glycerone phosphate + D-Glyceraldehyde 3-phosphate <=> D-Fructose 1,6-bisphosphate. Reaction R01068 (DN051_02290, DN051_18935, DN051_33700), as in step 4 of module M00001.
(8) D-Fructose 1,6-bisphosphate => D-Fructose 6-phosphate. D-Fructose 1,6-bisphosphate + H2O <=> D-Fructose 6-phosphate + Orthophosphate (R00762, EC 3.1.3.11). Catalysed by fructose-1,6-bisphosphatase II: glpX (DN051_15005).

Pyruvate oxidation, pyruvate => acetyl-CoA (module M00307, complete in this genome):
(1) Pyruvate + Thiamin diphosphate => 2-(alpha-Hydroxyethyl)thiamine diphosphate. Pyruvate + Thiamin diphosphate <=> 2-(alpha-Hydroxyethyl)thiamine diphosphate + CO2 (R00014, EC 1.2.4.1). Catalysed by pyruvate dehydrogenase E1 component: DN051_01870, aceE (DN051_07930), aceE (DN051_26540), aceE (DN051_27470), aceE (DN051_35875), DN051_38250.
(2) 2-(alpha-Hydroxyethyl)thiamine diphosphate + Enzyme N6-(lipoyl)lysine <=> [Dihydrolipoyllysine-residue acetyltransferase] S-acetyldihydrolipoyllysine + Thiamin diphosphate (R03270, EC 1.2.4.1). Catalysed by pyruvate dehydrogenase E1 component: DN051_01870, aceE, DN051_38250.
(3) [Dihydrolipoyllysine-residue acetyltransferase] S-acetyldihydrolipoyllysine <=> Acetyl-CoA + Enzyme N6-(dihydrolipoyl)lysine. Acetyl-CoA + Enzyme N6-(dihydrolipoyl)lysine <=> CoA + [Dihydrolipoyllysine-residue acetyltransferase] S-acetyldihydrolipoyllysine (R02569, EC 2.3.1.12). Catalysed by pyruvate dehydrogenase E2 component (dihydrolipoyllysine-residue acetyltransferase): DN051_03635, DN051_07935, sucB (DN051_27480).
  Alternative to steps 1-3: Pyruvate => Acetyl-CoA. Pyruvate + CoA + NAD+ <=> Acetyl-CoA + CO2 + NADH + H+ (R00209, EC 1.2.1.104). Catalysed by pyruvate dehydrogenase E1 component: DN051_01870, aceE, DN051_38250; dihydrolipoyl dehydrogenase: lpdA (DN051_09695), lpdA (DN051_27485); pyruvate dehydrogenase E2 component (dihydrolipoyllysine-residue acetyltransferase): DN051_03635, DN051_07935, sucB. Alternatively: 2 Reduced ferredoxin + Acetyl-CoA + CO2 + 2 H+ <=> 2 Oxidized ferredoxin + Pyruvate + CoA (R01196, EC 1.2.7.11). Catalysed by 2-oxoglutarate/2-oxoacid ferredoxin oxidoreductase subunit alpha: DN051_17185; 2-oxoglutarate/2-oxoacid ferredoxin oxidoreductase subunit beta: DN051_17190.
(4) Enzyme N6-(dihydrolipoyl)lysine <=> Enzyme N6-(lipoyl)lysine. Enzyme N6-(dihydrolipoyl)lysine + NAD+ <=> Enzyme N6-(lipoyl)lysine + NADH + H+ (R07618, EC 1.8.1.4). Catalysed by dihydrolipoyl dehydrogenase: lpdA.

Further reactions:
  alpha-D-Glucose <=> beta-D-Glucose (R01602, EC 5.1.3.3). Catalysed by aldose 1-epimerase: DN051_18945, DN051_26355, DN051_26455.
  beta-D-Glucose => beta-D-Glucose 6-phosphate. ATP + beta-D-Glucose <=> ADP + beta-D-Glucose 6-phosphate (R01600, EC 2.7.1.2). Catalysed by glucokinase: DN051_09895, DN051_21655, DN051_27750, DN051_33595.
  beta-D-Glucose => beta-D-Glucose 6-phosphate. Polyphosphate + beta-D-Glucose <=> Polyphosphate + beta-D-Glucose 6-phosphate (R02187, EC 2.7.1.63). Catalysed by polyphosphate glucokinase: DN051_14970.
  alpha-D-Glucose 6-phosphate <=> beta-D-Glucose 6-phosphate (R02739, EC 5.3.1.9). Catalysed by glucose-6-phosphate isomerase: DN051_08960, DN051_28810.
  alpha-D-Glucose 6-phosphate <=> beta-D-Fructose 6-phosphate (R02740, EC 5.3.1.9). Catalysed by glucose-6-phosphate isomerase: DN051_08960, DN051_28810.
  D-Fructose 6-phosphate <=> D-Fructose 1,6-bisphosphate. Diphosphate + D-Fructose 6-phosphate <=> Orthophosphate + D-Fructose 1,6-bisphosphate (R00764, EC 2.7.1.90). Catalysed by ATP-dependent phosphofructokinase / diphosphate-dependent phosphofructokinase: DN051_13100, DN051_27785, DN051_32965.
  Pyruvate <=> Phosphoenolpyruvate. ATP + Pyruvate + H2O <=> AMP + Phosphoenolpyruvate + Orthophosphate (R00199, EC 2.7.9.2). Catalysed by pyruvate, water dikinase: DN051_33950.
  Pyruvate <=> Phosphoenolpyruvate. ATP + Pyruvate + Orthophosphate <=> AMP + Phosphoenolpyruvate + Diphosphate (R00206, EC 2.7.9.1). Catalysed by pyruvate, orthophosphate dikinase: DN051_26035.
  Acetyl-CoA => Acetate. ATP + Acetate + CoA <=> ADP + Acetyl-CoA + Orthophosphate (R00229, EC 6.2.1.13). Catalysed by acetate---CoA ligase (ADP-forming): DN051_22185, DN051_41305.
  Acetate => Acetyl-CoA. ATP + Acetate + CoA <=> AMP + Diphosphate + Acetyl-CoA (R00235, EC 6.2.1.1). Catalysed by acetyl-CoA synthetase: DN051_08205, acs (DN051_18550).
  Acetaldehyde <=> Acetate. Acetaldehyde + NAD+ + H2O <=> Acetate + NADH + H+ (R00710, EC 1.2.1.3). Catalysed by aldehyde dehydrogenase (NAD+): DN051_15850, DN051_18250, DN051_26795, DN051_30085, DN051_36510.
  Acetaldehyde <=> Acetate. Acetaldehyde + NADP+ + H2O <=> Acetate + NADPH + H+ (R00711, EC 1.2.1.-). Catalysed by aldehyde dehydrogenase: DN051_05110.
  Ethanol <=> Acetaldehyde. Ethanol + NADP+ <=> Acetaldehyde + NADPH + H+ (R00746, EC 1.1.1.2). Catalysed by alcohol dehydrogenase (NADP+): DN051_15700.
  Ethanol <=> Acetaldehyde. Ethanol + NAD+ <=> Acetaldehyde + NADH + H+ (R00754, EC 1.1.1.1). Catalysed by S-(hydroxymethyl)glutathione dehydrogenase / alcohol dehydrogenase: DN051_26865, DN051_30090; alcohol dehydrogenase, propanol-preferring: DN051_01655, DN051_03865, DN051_34595, DN051_42300, DN051_43445, DN051_43800.
  D-Glucose 1-phosphate <=> alpha-D-Glucose 6-phosphate (R00959, EC 5.4.2.2). Catalysed by phosphoglucomutase: DN051_35140.
  D-Glucose => alpha-D-Glucose 6-phosphate. Protein N(pi)-phospho-L-histidine + D-Glucose <=> Protein histidine + alpha-D-Glucose 6-phosphate (R02738, EC 2.7.1.199). Catalysed by sugar PTS system EIIA component: DN051_31815.
  Salicin => Salicin 6-phosphate. Protein N(pi)-phospho-L-histidine + Salicin <=> Protein histidine + Salicin 6-phosphate (R04394, EC 2.7.1.-). Catalysed by sugar PTS system EIIA component: DN051_31815.
  Salicin 6-phosphate => beta-D-Glucose 6-phosphate. Salicin 6-phosphate + H2O <=> Salicyl alcohol + beta-D-Glucose 6-phosphate (R05134, EC 3.2.1.86). Catalysed by 6-phospho-beta-glucosidase: DN051_08895, DN051_25140.
  Arbutin => Arbutin 6-phosphate. Protein N(pi)-phospho-L-histidine + Arbutin <=> Protein histidine + Arbutin 6-phosphate (R05132, EC 2.7.1.-). Catalysed by sugar PTS system EIIA component: DN051_31815.
  Arbutin 6-phosphate => beta-D-Glucose 6-phosphate. Arbutin 6-phosphate + H2O <=> Hydroquinone + beta-D-Glucose 6-phosphate (R05133, EC 3.2.1.86). Catalysed by 6-phospho-beta-glucosidase: DN051_08895, DN051_25140.

Modules complete in this genome:
  Glycolysis, core module involving three-carbon compounds (M00002)
  Gluconeogenesis, oxaloacetate => fructose-6P (M00003)
  Glycolysis (Embden-Meyerhof pathway), glucose => pyruvate (M00001)
  Pyruvate oxidation, pyruvate => acetyl-CoA (M00307)
